A KEGG organism pathway
Organism: Serratia inhibens (Prokaryotes > Bacteria > Enterobacteria > Serratia)
Genes are placed on KEGG's reference pathway by orthology. The organism may not use every step.

[Reaction sequence 1 (genes listed for only part of it)]
1. D-Glucose 1-phosphate => UDP-glucose. UTP + D-Glucose 1-phosphate <=> Diphosphate + UDP-glucose (R00289, EC 2.7.7.9). Catalysed by UTP--glucose-1-phosphate uridylyltransferase: galU_1 (Q5A_007850), galF (Q5A_007855), galU_2 (Q5A_014130).
2. UDP-glucose => Amylose. Reaction R00292. No gene is listed for this step.
3. From the substrate of step 1: D-Glucose 1-phosphate => ADP-glucose. ATP + D-Glucose 1-phosphate <=> Diphosphate + ADP-glucose (R00948, EC 2.7.7.27). Catalysed by glucose-1-phosphate adenylyltransferase: glgC (Q5A_024180).
4. ADP-glucose => Amylose. ADP-glucose + Amylose <=> ADP + Amylose (R02421, EC 2.4.1.21). Catalysed by starch synthase: glgA_2 (Q5A_024175).
5. Amylose <=> Starch (R02110, EC 2.4.1.18). Catalysed by 1,4-alpha-glucan branching enzyme: glgB (Q5A_024190).

[Reaction sequence 2]
1. Starch => D-Glucose 1-phosphate. Starch + Orthophosphate <=> Amylose + D-Glucose 1-phosphate (R02111, EC 2.4.1.1). Catalysed by glycogen phosphorylase: malP_4 (Q5A_024110), malP_5 (Q5A_024170); 4-alpha-glucanotransferase: malQ (Q5A_024105); glycogen debranching enzyme: glgX (Q5A_024185).
2. D-Glucose 1-phosphate <=> D-Glucose 6-phosphate (R08639, EC 5.4.2.2). Catalysed by phosphoglucomutase: pgm (Q5A_006230).

[Further reactions]
* D-Glucose => D-Glucose 6-phosphate. ATP + D-Glucose <=> ADP + D-Glucose 6-phosphate (R00299, EC 2.7.1.2). Catalysed by glucokinase: glk (Q5A_018010).
* D-Glucose 6-phosphate <=> D-Fructose 6-phosphate (R00771, EC 5.3.1.9). Catalysed by glucose-6-phosphate isomerase: pgi (Q5A_023335).
* UDP-glucose + D-Glucose 6-phosphate => alpha,alpha'-Trehalose 6-phosphate. UDP-glucose + alpha-D-Glucose 6-phosphate <=> UDP + alpha,alpha'-Trehalose 6-phosphate (R02737, EC 2.4.1.15). Catalysed by trehalose 6-phosphate synthase: otsA (Q5A_002490).
* alpha,alpha'-Trehalose 6-phosphate => D-Glucose + D-Glucose 6-phosphate. H2O + alpha,alpha'-Trehalose 6-phosphate <=> D-Glucose + D-Glucose 6-phosphate (R00837, EC 3.2.1.122, 3.2.1.93). Catalysed by trehalose-6-phosphate hydrolase: treA (Q5A_002250); maltose-6'-phosphate glucosidase: aglB (Q5A_011815), pagL (Q5A_019130).
* alpha,alpha-Trehalose => alpha,alpha'-Trehalose 6-phosphate. alpha,alpha-Trehalose + Protein N(pi)-phospho-L-histidine <=> alpha,alpha'-Trehalose 6-phosphate + Protein histidine (R02780, EC 2.7.1.201). Catalysed by sugar PTS system EIIA component: crr (Q5A_018245); trehalose PTS system EIIBC or EIIBCA component: treB (Q5A_002255).
* Cellobiose => D-Glucose. Cellobiose + H2O <=> 2 D-Glucose (R00306, EC 3.2.1.21). Catalysed by beta-glucosidase: bglX (Q5A_006895).
* Cellobiose => 6-Phospho-beta-D-glucosyl-(1,4)-D-glucose. Protein N(pi)-phospho-L-histidine + Cellobiose <=> Protein histidine + 6-Phospho-beta-D-glucosyl-(1,4)-D-glucose (R11172, EC 2.7.1.205). Catalysed by cellobiose PTS system EIIA component: chbA_1 (Q5A_012725), chbA_2 (Q5A_022150), chbA_3 (Q5A_023895); cellobiose PTS system EIIB component: chbB (Q5A_003655), gmuB (Q5A_012710), licB (Q5A_022160); cellobiose PTS system EIIC component: chbC (Q5A_003660), licC_1 (Q5A_012715), licC_2 (Q5A_022155).
* 6-Phospho-beta-D-glucosyl-(1,4)-D-glucose => D-Glucose 6-phosphate + D-Glucose. 6-Phospho-beta-D-glucosyl-(1,4)-D-glucose + H2O <=> D-Glucose + D-Glucose 6-phosphate (R00839, EC 3.2.1.86). Catalysed by 6-phospho-beta-glucosidase: licH_2 (Q5A_023900); 6-phospho-beta-glucosidase: bglB (Q5A_000510), bglH (Q5A_002450), gmuD_1 (Q5A_003665), bglC_1 (Q5A_011950), gmuD_2 (Q5A_012720), bglA (Q5A_012975), bglC_2 (Q5A_022145).
* Cellodextrin => Cellobiose + D-Glucose. Cellodextrin + (n-2) H2O <=> (n-2) D-Glucose + Cellobiose (R02887, EC 3.2.1.21). Catalysed by beta-glucosidase: bglX.
* Starch <=> Dextrin + Maltose (R02112, EC 3.2.1.1). Catalysed by alpha-amylase: malS (Q5A_000080), Q5A_006975.
* Maltose => D-Glucose. Maltose + H2O <=> 2 D-Glucose (R00028, EC 3.2.1.20). Catalysed by alpha-glucosidase: malZ (Q5A_004795), malL_2 (Q5A_013155), Q5A_019035.
* Maltose => Maltose 6'-phosphate. Protein N(pi)-phospho-L-histidine + Maltose <=> Protein histidine + Maltose 6'-phosphate (R04111, EC 2.7.1.208). Catalysed by alpha-glucoside PTS system EIICB component: malP_1 (Q5A_010075), malP_2 (Q5A_011820); sugar PTS system EIIA component: crr; maltose/glucose PTS system EIICB component: malX (Q5A_011625), malP_3 (Q5A_019125).
* Maltose 6'-phosphate => D-Glucose + D-Glucose 6-phosphate. H2O + Maltose 6'-phosphate <=> D-Glucose + D-Glucose 6-phosphate (R00838, EC 3.2.1.122). Catalysed by maltose-6'-phosphate glucosidase: aglB, pagL.
* Maltose => D-Glucose + Amylose. Amylose + n D-Glucose <=> n Maltose (R05196, EC 2.4.1.25). Catalysed by 4-alpha-glucanotransferase: malQ.
* Maltodextrin => Maltose. Maltodextrin + H2O <=> Maltose (R11262, EC 3.2.1.1). Catalysed by alpha-amylase: malS, Q5A_006975.
* Sucrose => D-Glucose + D-Fructose. Sucrose + H2O <=> D-Fructose + D-Glucose (R00801, EC 3.2.1.20, 3.2.1.26). Catalysed by alpha-glucosidase: malZ, malL_2, Q5A_019035; beta-fructofuranosidase: sacA (Q5A_010520), scrB (Q5A_022075).
* D-Fructose => D-Fructose 6-phosphate. ATP + D-Fructose <=> ADP + D-Fructose 6-phosphate (R00760, EC 2.7.1.4). Catalysed by fructokinase: mak (Q5A_004720), kdgK_2 (Q5A_022060).
* Sucrose => Sucrose 6-phosphate. Sucrose + Protein N(pi)-phospho-L-histidine <=> Sucrose 6-phosphate + Protein histidine (R00811, EC 2.7.1.211). Catalysed by sucrose PTS system EIIBCA or EIIBC component: Q5A_019310, sacX_2 (Q5A_022070).
* Sucrose 6-phosphate => D-Fructose + D-Glucose 6-phosphate. Sucrose 6-phosphate + H2O <=> D-Fructose + D-Glucose 6-phosphate (R03921, EC 3.2.1.26). Catalysed by beta-fructofuranosidase: sacA, scrB.
* UDP-glucose => Cellulose. UDP-glucose + Cellulose <=> UDP + Cellulose (R02889, EC 2.4.1.12). Catalysed by cellulose synthase (UDP-forming): bcsA (Q5A_000615).
* beta-D-Glucoside => D-Glucose. beta-D-Glucoside + H2O <=> D-Glucose + ROH (R03527, EC 3.2.1.21). Catalysed by beta-glucosidase: bglX.

The pathway described above: Starch and sucrose metabolism - Serratia inhibens
KEGG pathway sply00500
Class: Metabolism > Carbohydrate metabolism

[Modules complete in this genome]
* Glycogen degradation, glycogen => glucose-6P (M00855)
* Glycogen biosynthesis, glucose-1P => glycogen/starch (M00854)
